Organism: Pararhodobacter marinus. Proteins placed by automatic annotation (unreviewed entries).

Sub-pathway: L-valine from pyruvate
Step 1 of 4: acetolactate synthase (EC 2.2.1.6). Genes: C4N9_05315 (A0A2U2CE43), C4N9_05310 (A0A2U2CE63)
  2 pyruvate + H(+) = (2S)-2-acetolactate + CO2 [RHEA:25249]
Step 2 of 4: ketol-acid reductoisomerase (NADP(+)) (EC 1.1.1.86); ketol-acid reductoisomerase [NAD(P)(+)] (EC 1.1.1.383). Genes: ilvC (C4N9_18700, A0A2U2C5E6)
  (2R)-2,3-dihydroxy-3-methylbutanoate + NADP(+) = (2S)-2-acetolactate + NADPH + H(+) [RHEA:22068]
  (2R,3R)-2,3-dihydroxy-3-methylpentanoate + NADP(+) = (S)-2-ethyl-2-hydroxy-3-oxobutanoate + NADPH + H(+) [RHEA:13493]
Step 3 of 4: dihydroxy-acid dehydratase (EC 4.2.1.9). Genes: ilvD (C4N9_13785, A0A2U2C808)
  (2R)-2,3-dihydroxy-3-methylbutanoate = 3-methyl-2-oxobutanoate + H2O [RHEA:24809]
  (2R,3R)-2,3-dihydroxy-3-methylpentanoate = (S)-3-methyl-2-oxopentanoate + H2O [RHEA:27694]
Step 4 of 4: branched-chain-amino-acid transaminase (EC 2.6.1.42). Genes: ilvE (C4N9_00550, A0A2U2CJ70)
  L-valine + 2-oxoglutarate = 3-methyl-2-oxobutanoate + L-glutamate [RHEA:24813]
  L-isoleucine + 2-oxoglutarate = (S)-3-methyl-2-oxopentanoate + L-glutamate [RHEA:24801]
  L-leucine + 2-oxoglutarate = 4-methyl-2-oxopentanoate + L-glutamate [RHEA:18321]

Pathway: L-valine biosynthesis (amino-acid biosynthesis) in Pararhodobacter marinus.
